Pathway: Nitrogen metabolism - Duffyella gerundensis
KEGG pathway ege00910
Organism: Duffyella gerundensis (Prokaryotes > Bacteria > Enterobacteria > Duffyella)
Genes are placed on KEGG's reference pathway by orthology. The organism may not use every step.
Class: Metabolism > Energy metabolism

The biological process of the nitrogen cycle is a complex interplay among different microorganisms catalyzing different reactions, where nitrogen is found in various oxidation states ranging from +5 in nitrate to -3 in ammonia. The core nitrogen cycle involves four reduction pathways and two oxidation pathways. Nitrogen fixation is the process of reducing atmospheric molecular nitrogen to ammonia, a biologically useful reduced form incorporated into amino acids and other vital compounds. The ability of fixing atmospheric nitrogen by the nitrogenase enzyme complex is present in restricted prokaryotes (diazotrophs). The other reduction pathways are assimilatory nitrate reduction and dissimilatory nitrate reduction both for conversion to ammonia, and denitrification. Denitrification is a respiration in which nitrate or nitrite is reduced as a terminal electron acceptor under low oxygen or anoxic conditions, producing gaseous nitrogen compounds (N2, NO and N2O) to the atmosphere. The two oxidation pathways are nitrification and anaerobic ammonium oxidation (anammox). Nitrification is the oxidation of ammonia (NH3) with oxygen into nitrite followed by the oxidation of nitrite into nitrate. The first step is performed by ammonia-oxidizing microorganisms (e.g., Nitrosomonas and Nitrosococcus) and the second step by nitrite-oxidizing microorganisms (e.g., Nitrobacter). Anammox is a biochemical process of oxidizing ammonium (NH4+) into dinitrogen gas (N2) using nitrite as an electron acceptor. It occurs in the anammoxosome, a membrane bound compartment inside the cytoplasm, of anammox bacteria (e.g., Planctomycetes).

## Assimilatory nitrate reduction, nitrate => ammonia (module M00531, complete in this genome)
1. Nitrate <=> Nitrite. Nitrite + Acceptor + H2O <=> Nitrate + Reduced acceptor (R00798, EC 1.7.99.-). Catalysed by nitrate reductase / nitrite oxidoreductase, alpha subunit: narZ (EM595_p0539); nitrate reductase / nitrite oxidoreductase, beta subunit: narY (EM595_p0538); assimilatory nitrate reductase catalytic subunit: nasA (EM595_1629); nitrate reductase gamma subunit: narI (EM595_p0536).
2. Nitrite => Ammonia. Ammonia + 3 NAD+ + 2 H2O <=> Nitrite + 3 NADH + 3 H+ (R00787, EC 1.7.1.4). Catalysed by nitrite reductase [NAD(P)H]: nirB (EM595_1628). Alternatively: Ammonia + 3 NADP+ + 2 H2O <=> Nitrite + 3 NADPH + 3 H+ (R00789, EC 1.7.1.4). Catalysed by nitrite reductase [NAD(P)H]: nirB.

## Further reactions
- Nitrate => Nitrite. Nitrate + Hydroquinone <=> Nitrite + Quinone + H2O (R09497, EC 1.7.5.1). Catalysed by nitrate reductase / nitrite oxidoreductase, alpha subunit: narZ; nitrate reductase / nitrite oxidoreductase, beta subunit: narY; nitrate reductase gamma subunit: narI.
- Ammonia => L-Glutamine. ATP + L-Glutamate + Ammonia <=> ADP + Orthophosphate + L-Glutamine (R00253, EC 6.3.1.2). Catalysed by glutamine synthetase: glnA (EM595_0032).
- L-Glutamate <=> Ammonia. L-Glutamate + NADP+ + H2O <=> 2-Oxoglutarate + Ammonia + NADPH + H+ (R00248, EC 1.4.1.13). Catalysed by glutamate synthase (NADPH) large chain: gltB (EM595_0454); glutamate synthase (NADPH) small chain: gltD (EM595_0453).
- L-Glutamine => L-Glutamate. 2 L-Glutamate + NADP+ <=> L-Glutamine + 2-Oxoglutarate + NADPH + H+ (R00114, EC 1.4.1.13). Catalysed by glutamate synthase (NADPH) large chain: gltB; glutamate synthase (NADPH) small chain: gltD.
- CO2 => HCO3-. HCO3- + H+ <=> CO2 + H2O (R10092, EC 4.2.1.1). Catalysed by carbonic anhydrase: EM595_0512, yadF (EM595_0774); carbonic anhydrase: cah (EM595_0415).
- 2-Nitropropane => Nitrite. Ethylnitronate + Oxygen + Reduced FMN <=> Acetaldehyde + Nitrite + FMN + H2O (R00025, EC 1.13.12.16). Catalysed by nitronate monooxygenase: EM595_p0318.

## Other genes on the map
- narU (EM595_p0540): Nitrate/nitrite transporter NarU [K02575]
- nasF (EM595_1625): Nitrate transport protein nrtA [K15576]
- nasE (EM595_1626): Nitrate transport permease protein nrtB [K15577]
- nasD (EM595_1627): nitrate ABC transporter, ATP-binding protein [K15578; EC 7.3.2.4]

## Modules complete in this genome
- Assimilatory nitrate reduction, nitrate => ammonia (M00531)
